Ubiquinone biosynthesis in Camelimonas lactis

Class: Cofactor biosynthesis. Proteins placed by automatic annotation (unreviewed entries).

Member: 4-hydroxybenzoate polyprenyltransferase (EC 2.5.1.39). Genes: ubiA (EV666_101369, A0A4V6NMW2)
  all-trans-octaprenyl diphosphate + 4-hydroxybenzoate = 4-hydroxy-3-(all-trans-octaprenyl)benzoate + diphosphate [RHEA:27782]
Member: 2-methoxy-6-polyprenyl-1,4-benzoquinol methylase (EC 2.1.1.201); demethylmenaquinone methyltransferase (EC 2.1.1.163). Genes: ubiE (EV666_101196, A0A4R2GZ71)
  a 2-methoxy-6-(all-trans-polyprenyl)benzene-1,4-diol + S-adenosyl-L-methionine = a 5-methoxy-2-methyl-3-(all-trans-polyprenyl)benzene-1,4-diol + S-adenosyl-L-homocysteine + H(+) [RHEA:28286]
  a 2-demethylmenaquinol + S-adenosyl-L-methionine = a menaquinol + S-adenosyl-L-homocysteine + H(+) [RHEA:42640]
Member: 3-demethylubiquinol 3-O-methyltransferase (EC 2.1.1.64); 2-polyprenyl-6-hydroxyphenol methylase (EC 2.1.1.222). Genes: ubiG (EV666_10377, A0A4R2GUU5)
  a 3-demethylubiquinol + S-adenosyl-L-methionine = a ubiquinol + S-adenosyl-L-homocysteine + H(+) [RHEA:44380]
  a 3-(all-trans-polyprenyl)benzene-1,2-diol + S-adenosyl-L-methionine = a 2-methoxy-6-(all-trans-polyprenyl)phenol + S-adenosyl-L-homocysteine + H(+) [RHEA:31411]
Other members. Genes: EV666_11422 (A0A4R2GNQ1), EV666_103163 (A0A4R2GVG3), EV666_101197 (A0A4R2GY25)
